Protein biosynthesis > cytosolic ribosome > small subunit (SSU) > SSU proteome > RPS2 component
Ostreococcus lucimarinus, MapMan bin assignment (Mercator4 X4, Ensembl Plants 39)

Identifier: 17.1.2.1.2
Parent bin: Protein biosynthesis > cytosolic ribosome > small subunit (SSU) > SSU proteome

Genes assigned to this bin (1):
- RPS2 (Cytosolic 80S ribosomal protein S2; Cytosolic 40S small ribosomal subunit protein S2)
